Butanoate metabolism in Faecalibaculum rodentium

Class: Lipid metabolism. Proteins placed by automatic annotation (unreviewed entries).

Other members. Genes: AALO17_11920 (A0A140DUJ9)
